Organism: Pedobacter nyackensis. Proteins placed by automatic annotation (unreviewed entries).

Sub-pathway: chorismate from D-erythrose 4-phosphate and phosphoenolpyruvate
Step 3 of 7: 3-dehydroquinate dehydratase (EC 4.2.1.10). Genes: aroQ (SAMN04488101_10663, A0A1W2D9S8)
  3-dehydroquinate = 3-dehydroshikimate + H2O [RHEA:21096]
Step 5 of 7: shikimate kinase (EC 2.7.1.71). Genes: aroK (SAMN04488101_103277, A0A1W2CBF6)
  shikimate + ATP = 3-phosphoshikimate + ADP + H(+) [RHEA:13121]
Step 6 of 7: 3-phosphoshikimate 1-carboxyvinyltransferase (EC 2.5.1.19). Genes: aroA (SAMN04488101_101807, A0A1W2AP96)
  3-phosphoshikimate + phosphoenolpyruvate = 5-O-(1-carboxyvinyl)-3-phosphoshikimate + phosphate [RHEA:21256]
Step 7 of 7: chorismate synthase (EC 4.2.3.5). Genes: aroC (SAMN04488101_101806, A0A1W2APN0)
  5-O-(1-carboxyvinyl)-3-phosphoshikimate = chorismate + phosphate [RHEA:21020]

Pathway: chorismate biosynthesis (metabolic intermediate biosynthesis) in Pedobacter nyackensis.
